Protein biosynthesis > ribosome biogenesis > small ribosomal subunit (SSU) > SSU proteome > component RPS29
Chlamydomonas reinhardtii, MapMan bin assignment (PLAZA 5.0)

Identifier: 17.1.3.1.31
Parent bin: Protein biosynthesis > ribosome biogenesis > small ribosomal subunit (SSU) > SSU proteome

Genes assigned to this bin (1):
- CHLRE_08g358556v5 (ribosomal protein S29;uncharacterized protein)
